Riboflavin metabolism - Affinundibacterium cyanobacteriorum
KEGG pathway ucy00740
Organism: Affinundibacterium cyanobacteriorum (Prokaryotes > Bacteria > Betaproteobacteria > Affinundibacterium)
Derived from the reference map by orthology, which does not show that the pathway is active here.
Only part of this genome's gene assignments is listed here.
Class: Metabolism > Metabolism of cofactors and vitamins

Riboflavin biosynthesis, plants and bacteria, GTP => riboflavin/FMN/FAD (module M00125, complete in this genome)
Step 1: GTP => 2,5-Diamino-6-(5-phospho-D-ribosylamino)pyrimidin-4(3H)-one. GTP + 4 H2O <=> Formate + 2,5-Diamino-6-(5-phospho-D-ribosylamino)pyrimidin-4(3H)-one + 2 Orthophosphate (R00425, EC 3.5.4.25). Catalysed by GTP cyclohydrolase II: ribA (RF679_04705); 3,4-dihydroxy 2-butanone 4-phosphate synthase / GTP cyclohydrolase II: ribBA (RF679_10605).
Step 2: 2,5-Diamino-6-(5-phospho-D-ribosylamino)pyrimidin-4(3H)-one => 5-Amino-6-(5'-phosphoribosylamino)uracil. 2,5-Diamino-6-(5-phospho-D-ribosylamino)pyrimidin-4(3H)-one + H2O <=> 5-Amino-6-(5'-phosphoribosylamino)uracil + Ammonia (R03459, EC 3.5.4.26). Catalysed by diaminohydroxyphosphoribosylaminopyrimidine deaminase / 5-amino-6-(5-phosphoribosylamino)uracil reductase: ribD (RF679_04915).
Step 3: 5-Amino-6-(5'-phosphoribosylamino)uracil => 5-Amino-6-(5'-phospho-D-ribitylamino)uracil. 5-Amino-6-(5'-phospho-D-ribitylamino)uracil + NADP+ <=> 5-Amino-6-(5'-phosphoribosylamino)uracil + NADPH + H+ (R03458, EC 1.1.1.193). Catalysed by diaminohydroxyphosphoribosylaminopyrimidine deaminase / 5-amino-6-(5-phosphoribosylamino)uracil reductase: ribD.
Step 4: 5-Amino-6-(5'-phospho-D-ribitylamino)uracil => 5-Amino-6-(1-D-ribitylamino)uracil. Reaction R07280.
Step 5: New starting compound: D-Ribulose 5-phosphate => L-3,4-Dihydroxybutan-2-one 4-phosphate. D-Ribulose 5-phosphate <=> L-3,4-Dihydroxybutan-2-one 4-phosphate + Formate (R07281, EC 4.1.99.12). Catalysed by 3,4-dihydroxy 2-butanone 4-phosphate synthase / GTP cyclohydrolase II: ribBA.
Step 6: 5-Amino-6-(1-D-ribitylamino)uracil + L-3,4-Dihydroxybutan-2-one 4-phosphate => 6,7-Dimethyl-8-(D-ribityl)lumazine. 5-Amino-6-(1-D-ribitylamino)uracil + L-3,4-Dihydroxybutan-2-one 4-phosphate <=> 6,7-Dimethyl-8-(D-ribityl)lumazine + 2 H2O + Orthophosphate (R04457, EC 2.5.1.78). Catalysed by 6,7-dimethyl-8-ribityllumazine synthase: ribH (RF679_10600).
Step 7: 6,7-Dimethyl-8-(D-ribityl)lumazine => Riboflavin. Reaction R00066.
Step 8: Riboflavin => FMN. Reaction R00549.
Step 9: FMN => FAD. Reaction R00161.

Modules complete in this genome
Riboflavin biosynthesis, plants and bacteria, GTP => riboflavin/FMN/FAD (M00125)
